MapMan bin: Chromatin organisation > organelle machinery
Species: Glycine max
Database: MapMan bin assignment (PLAZA 5.0)
Identifier: 12.6
Parent bin: Chromatin organisation
Child terms with annotated genes: Chromatin organisation > organelle machinery > SWI-B chromatin-remodeling complexes (4); Chromatin organisation > organelle machinery > plastid nucleoid-associated activities (3)

Chromatin organisation > organelle machinery > SWI-B chromatin-remodeling complexes (4):
- LOC100499975 (uncharacterized LOC100499975)
- LOC100779127 (protein TRI1)
- LOC100306198 (uncharacterized LOC100306198)
- LOC100795307 (upstream activation factor subunit UAF30)

Chromatin organisation > organelle machinery > plastid nucleoid-associated activities (3):
- LOC100778620 (uncharacterized LOC100778620)
- LOC100789105 (uncharacterized LOC100789105)
- LOC100791460 (uncharacterized LOC100791460)
